Amino acid metabolism > biosynthesis > pyruvate family > pyruvate-derived amino acids > leucine > isopropylmalate isomerase heterodimer > small subunit
Chenopodium quinoa, MapMan bin assignment (PLAZA 5.0)

Identifier: 4.1.3.2.5.2.2
Parent bin: Amino acid metabolism > biosynthesis > pyruvate family > pyruvate-derived amino acids > leucine > isopropylmalate isomerase heterodimer

Genes assigned to this bin (2):
- LOC110722819 (3-isopropylmalate dehydratase small subunit 3-like)
- LOC110732357 (3-isopropylmalate dehydratase small subunit 3-like)
